A KEGG organism pathway
Organism: Myotis lucifugus (little brown bat) (Eukaryotes > Animals > Mammals > Chiroptera)
The steps and any description are KEGG's general ones. This genome's genes are matched to them by orthology.

Interactions and regulation (reference wiring, genes placed by orthology)
- Key: -> activation, -| inhibition, => induced expression, =| repressed expression, --- binding, -+- dissociation, ..> indirect effect, -/- lost interaction, ... state change.
- AGT -> AGTR1
- AGTR1 -> TGFB2/TGFB3; TGFB1 (indirect effect)
- TGFB1 -> TGFBR2
- TGFB2/TGFB3 -> TGFBR2
- TGFBR1 phosphorylates SMAD2/SMAD3
- SMAD2/SMAD3 -> SMAD4
- Calcium cation -> PRKCA group (PRKCA, PRKCB, PRKCD, PRKCE)
- PRKCA group -> MAPK1/MAPK3; MAPK14/102438914 [P38]; MAPK9/MAPK8/MAPK10 (phosphorylation, indirect effect)
- PRKCA group -> NOX1/CYBB/NOX4 (indirect effect)
- MAPK14/102438914 [P38] -> JUN; RELA/NFKB1 (indirect effect)
- MAPK14/102438914 [P38] -> SMAD2/SMAD3 (phosphorylation, indirect effect)
- JUN => TGFB1; AGER; VEGFA group (VEGFA, VEGFB, VEGFD, VEGFC); 102435576 [CCL2]; SERPINE1; SELE; VCAM1; ICAM1; MMP2; IL1A/IL1B; IL6; CXCL8; TNF; F3; EDN1; THBD
- RELA/NFKB1 => AGER; VEGFA group; 102435576 [CCL2]; SERPINE1; SELE; VCAM1; ICAM1; MMP2; IL1A/IL1B; IL6; CXCL8; TNF; F3; EDN1; THBD
- MAPK1/MAPK3 -> JUN; RELA/NFKB1 (indirect effect)
- MAPK1/MAPK3 -> SMAD2/SMAD3 (phosphorylation, indirect effect)
- MAPK9/MAPK8/MAPK10 -> JUN; RELA/NFKB1 (indirect effect)
- [Protein]-N(epsilon)-(carboxymethyl)lysine/[Protein]-N(epsilon)-(carboxyethyl)lysine/[Protein]-pyrraline -> AGER
- AGER -> NOX1/CYBB/NOX4; DIAPH1
- AGER -> PLCD4 group (PLCD4, PLCD3, PLCD1, PLCB1, PLCB2, PLCB3, PLCB4, PLCG1, PLCG2, PLCE1, 102432706 [PLCB]); PIK3CD group (PIK3CD, PIK3CA, PIK3CB, PIK3R3, PIK3R1, PIK3R2, 102419324 [PIK3R1_2_3], 102441522 [PIK3R1_2_3]) (indirect effect)
- AGER -> JAK2 (phosphorylation)
- PLCD4 group -> Diacylglycerol; D-myo-Inositol 1,4,5-trisphosphate
- Diacylglycerol -> PRKCA group
- DIAPH1 -> RAC1/CDC42 (indirect effect)
- RAC1/CDC42 -> MAPK9/MAPK8/MAPK10; MAPK14/102438914 [P38] (indirect effect)
- PIK3CD group -> AKT3/AKT2/102443279 [AKT]; CASP3 (indirect effect)
- AKT3/AKT2/102443279 [AKT] -> RELA/NFKB1 (indirect effect)
- JAK2 -> STAT3; STAT1/STAT3; STAT5A/102424720 [STAT5B] (phosphorylation)
- STAT3 => PIM1; NFATC1
- PIM1 -> NFATC1 (indirect effect)
- STAT5A/102424720 [STAT5B] => CCND1
- STAT1/STAT3 => COL1A2/COL1A1
- KRAS/NRAS -> MAPK1/MAPK3; MAPK14/102438914 [P38] (indirect effect)
- N-Acylsphingosine -> MAPK9/MAPK8/MAPK10; MAPK14/102438914 [P38] (indirect effect)
- MAPK14/102438914 [P38] -> FOXO1; BAX (indirect effect)
- MAPK14/102438914 [P38] -| BCL2 (indirect effect)
- BAX -> CASP3 (indirect effect)
- BCL2 -> CASP3 (indirect effect)
- MAPK9/MAPK8/MAPK10 -> FOXO1; BAX (indirect effect)
- MAPK9/MAPK8/MAPK10 -| BCL2 (indirect effect)
- NOS3 -> MAPK14/102438914 [P38]; MAPK9/MAPK8/MAPK10 (indirect effect)
- AGER -> PRKCB (indirect effect)
- PRKCB -> MAPK9/MAPK8/MAPK10 (indirect effect)
- MAPK9/MAPK8/MAPK10 -> EGR1 (indirect effect)

Genes
- PIK3CD (102422649): LOW QUALITY PROTEIN: phosphatidylinositol 4,5-bisphosphate 3-kinase catalytic subunit delta isoform [K00922; EC 2.7.1.153]
- PIK3CA (102433534): phosphatidylinositol 4,5-bisphosphate 3-kinase catalytic subunit alpha isoform isoform X1 [K00922; EC 2.7.1.153]
- PIK3CB (102441064): phosphatidylinositol 4,5-bisphosphate 3-kinase catalytic subunit beta isoform isoform X1 [K00922; EC 2.7.1.153]
- PLCG1 (102421330): 1-phosphatidylinositol 4,5-bisphosphate phosphodiesterase gamma-1 isoform X1 [K01116; EC 3.1.4.11]
- MMP2 (102418715): 72 kDa type IV collagenase [K01398; EC 3.4.24.24]
- CDK4 (102431798): cyclin-dependent kinase 4 [K02089; EC 2.7.11.22]
- BAX (102417074): apoptosis regulator BAX [K02159]
- BCL2 (102432611): LOW QUALITY PROTEIN: apoptosis regulator Bcl-2 [K02161]
- CASP3 (102438419): caspase-3 isoform X3 [K02187; EC 3.4.22.56]
- NFKB1 (102435748): nuclear factor NF-kappa-B p105 subunit isoform X1 [K02580]
- 102419324: LOW QUALITY PROTEIN: phosphatidylinositol 3-kinase regulatory subunit beta-like [K02649]
- PIK3R3 (102426106): phosphatidylinositol 3-kinase regulatory subunit gamma [K02649]
- PIK3R1 (102427890): phosphatidylinositol 3-kinase regulatory subunit alpha isoform X2 [K02649]
- PIK3R2 (102429230): phosphatidylinositol 3-kinase regulatory subunit beta [K02649]
- 102441522: LOW QUALITY PROTEIN: phosphatidylinositol 3-kinase regulatory subunit beta-like [K02649]
- PRKCA (102438932): protein kinase C alpha type isoform X2 [K02677; EC 2.7.11.13]
- TNF (102437558): tumor necrosis factor isoform X1 [K03156]
- F3 (102430653): tissue factor [K03901]
- THBD (102427878): thrombomodulin [K03907]
- SERPINE1 (102419788): plasminogen activator inhibitor 1 [K03982]
- AGTR1 (102418550): type-1 angiotensin II receptor [K04166]
- MAPK1 (102417755): mitogen-activated protein kinase 1 [K04371; EC 2.7.11.24]
- MAPK3 (102422236): mitogen-activated protein kinase 3 [K04371; EC 2.7.11.24]
- IL1A (102426867): interleukin-1 alpha [K04383]
- TGFBR2 (102434274): TGF-beta receptor type-2 [K04388; EC 2.7.11.30]
- RAC1 (102435667): ras-related C3 botulinum toxin substrate 1 isoform X1 [K04392]
- CDC42 (102439024): cell division control protein 42 homolog isoform X1 [K04393]
- MAPK9 (102418507): mitogen-activated protein kinase 9 isoform X1 [K04440; EC 2.7.11.24]
- MAPK8 (102430582): mitogen-activated protein kinase 8 isoform X1 [K04440; EC 2.7.11.24]
- MAPK10 (102437455): mitogen-activated protein kinase 10 isoform X1 [K04440; EC 2.7.11.24]
- MAPK14 (102437934): mitogen-activated protein kinase 14 isoform X1 [K04441; EC 2.7.11.24]
- 102438914: mitogen-activated protein kinase 12 [K04441; EC 2.7.11.24]
- NFATC1 (102428507): nuclear factor of activated T-cells, cytoplasmic 1 [K04446]
- JAK2 (102420466): LOW QUALITY PROTEIN: tyrosine-protein kinase JAK2 [K04447; EC 2.7.10.2]
- JUN (102437415): LOW QUALITY PROTEIN: transcription factor AP-1 [K04448]
- AKT3 (102439923): RAC-gamma serine/threonine-protein kinase isoform X1 [K04456; EC 2.7.11.1]
- AKT2 (102443221): RAC-beta serine/threonine-protein kinase [K04456; EC 2.7.11.1]
- 102443279: leukocyte immunoglobulin-like receptor subfamily A member 6 [K04456; EC 2.7.11.1]
- SMAD2 (102429768): mothers against decapentaplegic homolog 2 isoform X1 [K04500]
- SMAD4 (102419263): mothers against decapentaplegic homolog 4 isoform X1 [K04501]
- CCND1 (102441858): G1/S-specific cyclin-D1 isoform X1 [K04503]
- IL1B (102427189): interleukin-1 beta [K04519]
- TGFBR1 (102433176): TGF-beta receptor type-1 [K04674; EC 2.7.11.30]
- STAT3 (102422489): signal transducer and activator of transcription 3 isoform X1 [K04692]
- PIM1 (102438580): LOW QUALITY PROTEIN: serine/threonine-protein kinase pim-1 [K04702; EC 2.7.11.1]
- RELA (102424236): transcription factor p65 [K04735]
- IL6 (102431882): interleukin-6 [K05405]
- VEGFA (102426433): vascular endothelial growth factor A isoform X1 [K05448]
- VEGFD (102421161): vascular endothelial growth factor D [K05449]
- VEGFC (102438038): vascular endothelial growth factor C [K05449]
- FN1 (102440437): fibronectin isoform X7 [K05717]
- DIAPH1 (102437258): protein diaphanous homolog 1 [K05740]
- PLCD4 (102422228): 1-phosphatidylinositol 4,5-bisphosphate phosphodiesterase delta-4 [K05857; EC 3.1.4.11]
- PLCD3 (102431544): 1-phosphatidylinositol 4,5-bisphosphate phosphodiesterase delta-3 isoform X1 [K05857; EC 3.1.4.11]
- PLCD1 (102437533): 1-phosphatidylinositol 4,5-bisphosphate phosphodiesterase delta-1 [K05857; EC 3.1.4.11]
- PLCB1 (102429686): 1-phosphatidylinositol 4,5-bisphosphate phosphodiesterase beta-1 [K05858; EC 3.1.4.11]
- PLCB2 (102432440): LOW QUALITY PROTEIN: 1-phosphatidylinositol 4,5-bisphosphate phosphodiesterase beta-2 [K05858; EC 3.1.4.11]
- 102432706: 1-phosphatidylinositol 4,5-bisphosphate phosphodiesterase beta-1 [K05858; EC 3.1.4.11]
- PLCB3 (102438291): 1-phosphatidylinositol 4,5-bisphosphate phosphodiesterase beta-3 [K05858; EC 3.1.4.11]
- PLCB4 (102441813): 1-phosphatidylinositol 4,5-bisphosphate phosphodiesterase beta-4 isoform X2 [K05858; EC 3.1.4.11]
- PLCG2 (102420000): 1-phosphatidylinositol 4,5-bisphosphate phosphodiesterase gamma-2 isoform X2 [K05859; EC 3.1.4.11]
- PLCE1 (102427329): 1-phosphatidylinositol 4,5-bisphosphate phosphodiesterase epsilon-1 [K05860; EC 3.1.4.11]
- PRKCD (102431901): protein kinase C delta type isoform X1 [K06068; EC 2.7.11.13]
- COL1A2 (102434359): collagen alpha-2(I) chain isoform X1 [K06236]
- COL1A1 (102440571): collagen alpha-1(I) chain [K06236]
- COL4A4 (102416916): collagen alpha-4(IV) chain [K06237]
- COL4A5 (102419751): collagen alpha-5(IV) chain isoform X1 [K06237]
- COL4A6 (102420284): LOW QUALITY PROTEIN: collagen alpha-6(IV) chain [K06237]
- COL4A1 (102428453): LOW QUALITY PROTEIN: collagen alpha-1(IV) chain [K06237]
- COL4A2 (102428769): LOW QUALITY PROTEIN: collagen alpha-2(IV) chain [K06237]
- COL4A3 (102443143): collagen alpha-3(IV) chain [K06237]
- ICAM1 (102436833): intercellular adhesion molecule 1 [K06490]
- SELE (102425896): E-selectin isoform X4 [K06494]
- VCAM1 (102438271): vascular cell adhesion protein 1 [K06527]
- CDKN1B (102429961): cyclin-dependent kinase inhibitor 1B [K06624]
- FOXO1 (102432268): LOW QUALITY PROTEIN: forkhead box protein O1 [K07201]
- KRAS (102431999): GTPase KRas isoform X1 [K07827]
- NRAS (102430744): GTPase NRas [K07828]
- NOX1 (102425721): NADPH oxidase 1 [K08008]
- EGR1 (102439838): early growth response protein 1 [K09203]
- AGT (102429375): angiotensinogen [K09821]
- CXCL8 (102428495): interleukin-8 [K10030]
- STAT1 (102424662): signal transducer and activator of transcription 1-alpha/beta isoform X1 [K11220]
- STAT5A (102423996): signal transducer and activator of transcription 5A isoform X1 [K11223]
- 102424720: signal transducer and activator of transcription 5B [K11224]
- NOS3 (102436714): nitric oxide synthase, endothelial [K13242; EC 1.14.13.39]
- TGFB1 (102435068): transforming growth factor beta-1 [K13375]
- TGFB2 (102431488): transforming growth factor beta-2 isoform X1 [K13376]
- TGFB3 (102441450): transforming growth factor beta-3 [K13377]
- 102435576: C-C motif chemokine 2 [K14624]
- EDN1 (102429917): endothelin-1 [K16366]
- VEGFB (102438597): vascular endothelial growth factor B isoform X1 [K16858]
- PRKCE (102435274): protein kinase C epsilon type isoform X1 [K18050; EC 2.7.11.13]
- PRKCB (102428240): protein kinase C beta type [K19662; EC 2.7.11.13]
- COL3A1 (102437005): collagen alpha-1(III) chain [K19720]
- AGER (102432909): advanced glycosylation end product-specific receptor [K19722]
- CYBB (102435577): cytochrome b-245 heavy chain [K21421; EC 1.-.-.-]
- NOX4 (102418257): NADPH oxidase 4 [K21423; EC 1.6.3.-]
- SMAD3 (102427892): mothers against decapentaplegic homolog 3 isoform X1 [K23605]

Name of this pathway: AGE-RAGE signaling pathway in diabetic complications - Myotis lucifugus (little brown bat)
KEGG pathway mlf04933
Class: Human Diseases > Endocrine and metabolic disease
